Ethanolamine degradation in Caballeronia temeraria

Class: Amine and polyamine degradation. Proteins placed by automatic annotation (unreviewed entries).

Member: ethanolamine ammonia-lyase (EC 4.3.1.7). Genes: eutC (AWB76_01248, A0A157ZTB0), eutB (AWB76_01249, A0A157ZTG3), eutB (AWB76_03240, A0A158AXE7), eutC (AWB76_03239, A0A158AY91)
  ethanolamine = acetaldehyde + NH4(+) [RHEA:15313]
